Organism: Punica granatum
Source: MapMan bin assignment (PLAZA 5.0)

Genes assigned to this bin (2):
- PGR004G2123
- PGR142G0695

MapMan bin: Nutrient uptake > phosphorus assimilation > phosphate homeostasis > E2 ubiquitin-conjugating protein (PHO2)
Identifier: 25.3.3.1
Parent bin: Nutrient uptake > phosphorus assimilation > phosphate homeostasis
